Cell cycle organisation > mitosis and meiosis > sister chromatid separation > cohesin dissociation > centromeric cohesion protection factor (SGO)
Actinidia chinensis, MapMan bin assignment (PLAZA 5.0)

Identifier: 13.3.4.4.2
Parent bin: Cell cycle organisation > mitosis and meiosis > sister chromatid separation > cohesin dissociation

Genes assigned to this bin (6):
- Actinidia38881
- Actinidia20430
- Actinidia06732
- Actinidia03695
- Actinidia18545
- Actinidia34797
